Coenzyme A biosynthesis in Flavobacterium caeni

Class: Cofactor biosynthesis. Proteins placed by automatic annotation (unreviewed entries).

Sub-pathway: CoA from (R)-pantothenate
Step 1 of 5: pantothenate kinase (EC 2.7.1.33). Genes: coaX (SAMN02927903_01588, A0A1G5GHQ8)
  (R)-pantothenate + ATP = (R)-4'-phosphopantothenate + ADP + H(+) [RHEA:16373]
Step 3 of 5: phosphopantothenoylcysteine decarboxylase (EC 4.1.1.36); phosphopantothenate--cysteine ligase (CTP) (EC 6.3.2.5). Genes: coaBC (SAMN02927903_00356, A0A1G5BF85)
  N-[(R)-4-phosphopantothenoyl]-L-cysteine + H(+) = (R)-4'-phosphopantetheine + CO2 [RHEA:16793]
  (R)-4'-phosphopantothenate + L-cysteine + CTP = N-[(R)-4-phosphopantothenoyl]-L-cysteine + CMP + diphosphate + H(+) [RHEA:19397]
Step 4 of 5: pantetheine-phosphate adenylyltransferase (EC 2.7.7.3). Genes: coaD (SAMN02927903_00596, A0A1G5CP52)
  (R)-4'-phosphopantetheine + ATP + H(+) = 3'-dephospho-CoA + diphosphate [RHEA:19801]
Step 5 of 5: dephospho-CoA kinase (EC 2.7.1.24). Genes: coaE (SAMN02927903_00365, A0A1G5BFZ3)
  3'-dephospho-CoA + ATP = ADP + CoA + H(+) [RHEA:18245]
